Target: Nhp2
Organism: Rattus norvegicus (translated from human by orthology)
Evidence: text mining, prediction, high-throughput screens or automatic expansion of pathway diagrams; not curated as such by hand
Identifier: A6HE60

Text-mined or predicted regulation:
1. Transcription factors without a cited paper, each regulates transcription of Nhp2: A0A8I5ZMQ8, Egr1, Ets1, Fos, Hnf4a [PAZAR, DoRothEA confidence D]; E2f4 [ARACNe-GTEx, PAZAR, DoRothEA confidence D]; Myc [ENCODE-proximal]